Organism: Rhodobacter aestuarii. Proteins placed by automatic annotation (unreviewed entries).

Member: trehalose-phosphatase (EC 3.1.3.12). Genes: SAMN05421580_11417 (A0A1N7Q8S3)
  alpha,alpha-trehalose 6-phosphate + H2O = alpha,alpha-trehalose + phosphate [RHEA:23420]

Pathway: trehalose biosynthesis (glycan biosynthesis) in Rhodobacter aestuarii.
